A KEGG organism pathway
Organism: Gluconacetobacter diazotrophicus PA1 5 (Brazil) (Prokaryotes > Bacteria > Alphaproteobacteria > Gluconacetobacter)
Projected from a reference pathway through KEGG orthologs, so not all of it need apply to this organism.

Reaction sequence 1
1. L-Glutamate => gamma-L-Glutamyl-L-cysteine. ATP + L-Glutamate + L-Cysteine <=> ADP + Orthophosphate + gamma-L-Glutamyl-L-cysteine (R00894, EC 6.3.2.2). Catalysed by glutamate---cysteine ligase: GDI3250.
2. gamma-L-Glutamyl-L-cysteine => Glutathione. ATP + gamma-L-Glutamyl-L-cysteine + Glycine <=> ADP + Orthophosphate + Glutathione (R00497, EC 6.3.2.3). Catalysed by glutathione synthase: gshB (GDI2103).

Further reactions
  5-Oxoproline => L-Glutamate. ATP + 5-Oxoproline + 2 H2O <=> ADP + Orthophosphate + L-Glutamate (R00251, EC 3.5.2.9). Catalysed by 5-oxoprolinase (ATP-hydrolysing) subunit A: GDI0203; 5-oxoprolinase (ATP-hydrolysing) subunit B: GDI0205; 5-oxoprolinase (ATP-hydrolysing) subunit C: GDI0204.
  NADPH + Glutathione disulfide => NADP+ + Glutathione. 2 Glutathione + NADP+ <=> Glutathione disulfide + NADPH + H+ (R00115, EC 1.8.1.7). Catalysed by glutathione reductase (NADPH): gor (GDI2216).
  Glutathione => Glutathione disulfide. Hydrogen peroxide + 2 Glutathione <=> Glutathione disulfide + 2 H2O (R00274, EC 1.11.1.9). Catalysed by glutathione peroxidase: GDI2077.
  Glutathione => Cys-Gly + L-Glutamate. Glutathione + H2O <=> Cys-Gly + L-Glutamate (R00494, EC 3.4.19.13). Catalysed by gamma-glutamyltranspeptidase / glutathione hydrolase: ggt (GDI2297), ggt (GDI3471).
  Cys-Gly => Glycine + L-Cysteine. Cys-Gly + H2O <=> L-Cysteine + Glycine (R00899, EC 3.4.11.1). Catalysed by leucyl aminopeptidase: pepA (GDI2028), GDI3320.
  Glutathione + L-Amino acid => (5-L-Glutamyl)-L-amino acid + Cys-Gly. Glutathione + L-Amino acid <=> Cys-Gly + (5-L-Glutamyl)-L-amino acid (R01262, EC 2.3.2.2). Catalysed by gamma-glutamyltranspeptidase / glutathione hydrolase: ggt.
  RX + Glutathione => R-S-Glutathione. RX + Glutathione <=> Halide + R-S-Glutathione (R03522, EC 2.5.1.18). Catalysed by glutathione S-transferase: GDI0242, gstA (GDI1003), gst (GDI2281), GDI2368, GDI2885, GDI3206, gstA (GDI3936).
  R-S-Glutathione => R-S-Cysteinylglycine + L-Glutamate. R-S-Glutathione + H2O <=> R-S-Cysteinylglycine + L-Glutamate (R03916, EC 2.3.2.2). Catalysed by gamma-glutamyltranspeptidase / glutathione hydrolase: ggt.
  R-S-Cysteinylglycine => S-Substituted L-cysteine + Glycine. R-S-Cysteinylglycine + H2O <=> S-Substituted L-cysteine + Glycine (R04951, EC 3.4.11.1). Catalysed by leucyl aminopeptidase: pepA, GDI3320.
  NADP+ => NADPH. Isocitrate + NADP+ <=> 2-Oxoglutarate + CO2 + NADPH + H+ (R00267, EC 1.1.1.42). Catalysed by isocitrate dehydrogenase: icd (GDI0904).
  NADP+ => NADPH. 6-Phospho-D-gluconate + NADP+ <=> D-Ribulose 5-phosphate + CO2 + NADPH + H+ (R01528, EC 1.1.1.44). Catalysed by 6-phosphogluconate dehydrogenase: gnd (GDI0287).
  NADP+ => NADPH. beta-D-Glucose 6-phosphate + NADP+ <=> D-Glucono-1,5-lactone 6-phosphate + NADPH + H+ (R02736, EC 1.1.1.363, 1.1.1.49). Catalysed by glucose-6-phosphate 1-dehydrogenase: zwf (GDI0288), zwf (GDI1408), zwf (GDI3177).
  L-Ornithine => Putrescine. L-Ornithine <=> Putrescine + CO2 (R00670, EC 4.1.1.17). Catalysed by ornithine decarboxylase: GDI1352.
  Putrescine => Spermidine. S-Adenosylmethioninamine + Putrescine <=> 5'-Methylthioadenosine + Spermidine (R01920, EC 2.5.1.16). Catalysed by spermidine synthase: spe (GDI2319).
  Cadaverine => Aminopropylcadaverine. S-Adenosylmethioninamine + Cadaverine <=> 5'-Methylthioadenosine + Aminopropylcadaverine (R08359, EC 2.5.1.16). Catalysed by spermidine synthase: spe.

Compounds on the reference map, across all species
NADPH; NADP+; Acetyl-CoA; L-Glutamate; Glycine; Glutathione; Ascorbate; L-Ornithine; L-Cysteine; Glutathione disulfide; Putrescine; L-Amino acid; Spermidine; gamma-L-Glutamyl-L-cysteine; Spermine; RX; Cys-Gly; Cadaverine; 5-Oxoproline; Trypanothione; R-S-Glutathione; Trypanothione disulfide; Bis-gamma-glutamylcystine; (5-L-Glutamyl)-L-amino acid; Dehydroascorbate; S-Substituted L-cysteine; S-Substituted N-acetyl-L-cysteine; R-S-Cysteinylglycine; Glutathionylspermidine; Glutathionylspermine; Bis(glutathionyl)spermine; Bis(glutathionyl)spermine disulfide; Aminopropylcadaverine; Glutathionylaminopropylcadaverine; Homotrypanothione; Homotrypanothione disulfide; Tryparedoxin; Tryparedoxin disulfide

Name of this pathway: Glutathione metabolism - Gluconacetobacter diazotrophicus PA1 5 (Brazil)
KEGG pathway gdi00480
Class: Metabolism > Metabolism of other amino acids

Modules complete in this genome
  Glutathione biosynthesis, glutamate => glutathione (M00118)

Related pathways
  Arginine biosynthesis; Alanine, aspartate and glutamate metabolism; Cysteine and methionine metabolism; Taurine and hypotaurine metabolism; Cyanoamino acid metabolism
